A KEGG organism pathway
Organism: Glutamicibacter protophormiae (Prokaryotes > Bacteria > Actinomycetota > Glutamicibacter)
Genes are placed on KEGG's reference pathway by orthology. The organism may not use every step.
Only part of this genome's gene assignments is listed here.

Reaction sequence 1 (genes listed for only part of it)
1. CO2 + D-Ribulose 1,5-bisphosphate => 3-Phospho-D-glycerate. Reaction R00024.
2. 3-Phospho-D-glycerate => 3-Phospho-D-glyceroyl phosphate. ATP + 3-Phospho-D-glycerate <=> ADP + 3-Phospho-D-glyceroyl phosphate (R01512, EC 2.7.2.3). Catalysed by phosphoglycerate kinase: JQN66_09935.
3. 3-Phospho-D-glyceroyl phosphate => D-Glyceraldehyde 3-phosphate. D-Glyceraldehyde 3-phosphate + Orthophosphate + NAD+ <=> 3-Phospho-D-glyceroyl phosphate + NADH + H+ (R01061, EC 1.2.1.12). Catalysed by glyceraldehyde 3-phosphate dehydrogenase (phosphorylating): JQN66_08020, gap (JQN66_09940).
4. D-Glyceraldehyde 3-phosphate <=> Glycerone phosphate (R01015, EC 5.3.1.1). Catalysed by triosephosphate isomerase (TIM): JQN66_09930.
5. D-Glyceraldehyde 3-phosphate + Glycerone phosphate => D-Fructose 1,6-bisphosphate. D-Fructose 1,6-bisphosphate <=> Glycerone phosphate + D-Glyceraldehyde 3-phosphate (R01068, EC 4.1.2.13). Catalysed by fructose-bisphosphate aldolase, class II: fbaA (JQN66_01085).
6. D-Fructose 1,6-bisphosphate => D-Fructose 6-phosphate. D-Fructose 1,6-bisphosphate + H2O <=> D-Fructose 6-phosphate + Orthophosphate (R00762, EC 3.1.3.11). Catalysed by fructose-1,6-bisphosphatase II: glpX (JQN66_04035).
7. D-Fructose 6-phosphate + D-Glyceraldehyde 3-phosphate <=> D-Erythrose 4-phosphate + D-Xylulose 5-phosphate (R01067, EC 2.2.1.1). Catalysed by transketolase: JQN66_09880.
8. D-Erythrose 4-phosphate + Glycerone phosphate => Sedoheptulose 1,7-bisphosphate. Sedoheptulose 1,7-bisphosphate <=> Glycerone phosphate + D-Erythrose 4-phosphate (R01829, EC 4.1.2.13). Catalysed by fructose-bisphosphate aldolase, class II: fbaA.
9. From the product of step 7: D-Erythrose 4-phosphate + D-Fructose 6-phosphate => Sedoheptulose 7-phosphate + D-Glyceraldehyde 3-phosphate. Sedoheptulose 7-phosphate + D-Glyceraldehyde 3-phosphate <=> D-Erythrose 4-phosphate + D-Fructose 6-phosphate (R08575, EC 2.2.1.2). Catalysed by transaldolase: tal (JQN66_09885).
10. From the product of step 8: Sedoheptulose 1,7-bisphosphate => Sedoheptulose 7-phosphate. Reaction R01845.
11. Sedoheptulose 7-phosphate + D-Glyceraldehyde 3-phosphate <=> D-Ribose 5-phosphate + D-Xylulose 5-phosphate (R01641, EC 2.2.1.1). Catalysed by transketolase: JQN66_09880.
12. D-Ribose 5-phosphate <=> D-Ribulose 5-phosphate (R01056, EC 5.3.1.6). Catalysed by ribose 5-phosphate isomerase B: JQN66_09715.
13. From the product of step 11: D-Xylulose 5-phosphate => D-Ribulose 5-phosphate. D-Ribulose 5-phosphate <=> D-Xylulose 5-phosphate (R01529, EC 5.1.3.1). Catalysed by ribulose-phosphate 3-epimerase: rpe (JQN66_10290).
14. D-Ribulose 5-phosphate => D-Ribulose 1,5-bisphosphate. Reaction R01523.

The pathway described above: Carbon fixation in photosynthetic organisms - Glutamicibacter protophormiae
KEGG pathway gpr00710
Class: Metabolism > Energy metabolism
